KBase model GCF_000023945.1: Histidine metabolism
Organism: Halorhabdus utahensis DSM 12940
10 reactions and 10 genes.
The model file names no subsystems; reactions are grouped by the subsystem or pathway that their identifiers have in BiGG, VMH, KEGG or MetaCyc, so a group may be only a fragment of its pathway.

reaction | equation | compartment | EC | gene rule | PMID
5-Amino-2-oxopentanoate:2-oxoglutarate aminotransferase | 2-Oxoglutarate + L-histidinol-phosphate ⇌ L-Glutamate + imidazole acetol-phosphate | cytosol | 2.6.1.9 | hisC | -
1-(5-phospho-D-ribosyl)-ATP:diphosphate phospho-alpha-D-ribosyl-transferase | ATP + PRPP → PPi + H+ + Phosphoribosyl-ATP | cytosol | 2.4.2.17 | hisG | -
Phosphoribosyl-ATP pyrophosphohydrolase | H2O + Phosphoribosyl-ATP → PPi + 2 H+ + Phosphoribosyl-AMP | cytosol | 3.6.1.31 | hisE and hisI | -
1-(5-phospho-D-ribosyl)-AMP 1,6-hydrolase | H2O + Phosphoribosyl-AMP ⇌ phosphoribosylformiminoaicar-phosphate | cytosol | 3.5.4.19 | hisE and hisI | -
N-(5'-Phospho-D-ribosylformimino)-5-amino-1- (5''-phospho-D-ribosyl)-4-imidazolecarboxamide ketol-isomerase | H+ + phosphoribosylformiminoaicar-phosphate ⇌ phosphoribulosylformimino-AICAR-phosphate | cytosol | 5.3.1.16 | hisA | -
Imidazole-glycerol-3-phosphate synthase | L-Glutamine + phosphoribulosylformimino-AICAR-phosphate → L-Glutamate + 2 H+ + D-erythro-imidazol-glycerol-phosphate + AICAR | cytosol | 2.4.2.-, 4.1.3.-, 4.3.2.10 | hisF and hisH | -
D-erythro-1-(Imidazol-4-yl)glycerol 3-phosphate hydro-lyase | D-erythro-imidazol-glycerol-phosphate → H2O + imidazole acetol-phosphate | cytosol | 4.2.1.19 | hisB | -
L-Histidinol-phosphate phosphohydrolase | H2O + L-histidinol-phosphate → Phosphate + L-Histidinol | cytosol | 3.1.3.15 | HUTA_RS01610 | -
L-Histidinol:NAD+ oxidoreductase | NAD + L-Histidinol ⇌ NADH + H+ + L-Histidinal | cytosol | 1.1.1.23 | hisD | -
L-Histidinal:NAD+ oxidoreductase | H2O + NAD + L-Histidinal → NADH + 2 H+ + L-Histidine | cytosol | 1.1.1.23 | hisD | -